Organism: Tripterygium wilfordii
Source: MapMan bin assignment (PLAZA 5.0)

Genes assigned to this bin (1):
- TWI31G0524

MapMan bin: Protein biosynthesis > ribosome biogenesis > small ribosomal subunit (SSU) > SSU processome > pre-40S ribosomal subunit nuclear assembly > assembly factor (FAP7)
Identifier: 17.1.3.2.1.15
Parent bin: Protein biosynthesis > ribosome biogenesis > small ribosomal subunit (SSU) > SSU processome > pre-40S ribosomal subunit nuclear assembly
